Pathway: Phenylalanine, tyrosine and tryptophan biosynthesis - Halomonas chromatireducens
KEGG pathway hco00400
Organism: Halomonas chromatireducens (Prokaryotes > Bacteria > other Gammaproteobacteria > Halomonas)
The steps and any description are KEGG's general ones. This genome's genes are matched to them by orthology.
Class: Metabolism > Amino acid metabolism

Shikimate pathway, phosphoenolpyruvate + erythrose-4P => chorismate (module M00022, complete in this genome)
Step 1: Phosphoenolpyruvate + D-Erythrose 4-phosphate => 2-Dehydro-3-deoxy-D-arabino-heptonate 7-phosphate. Phosphoenolpyruvate + D-Erythrose 4-phosphate + H2O <=> 2-Dehydro-3-deoxy-D-arabino-heptonate 7-phosphate + Orthophosphate (R01826, EC 2.5.1.54). Catalysed by 3-deoxy-7-phosphoheptulonate synthase: aroF_1 (LOKO_02086), aroF_2 (LOKO_02955).
Step 2: 2-Dehydro-3-deoxy-D-arabino-heptonate 7-phosphate => 3-Dehydroquinate. 2-Dehydro-3-deoxy-D-arabino-heptonate 7-phosphate <=> 3-Dehydroquinate + Orthophosphate (R03083, EC 4.2.3.4). Catalysed by 3-dehydroquinate synthase: aroB (LOKO_02927).
Step 3: 3-Dehydroquinate <=> 3-Dehydroshikimate. 3-Dehydroquinate <=> 3-Dehydroshikimate + H2O (R03084, EC 4.2.1.10). Catalysed by 3-dehydroquinate dehydratase II: aroQ (LOKO_02353).
Step 4: 3-Dehydroshikimate <=> Shikimate. Shikimate + NADP+ <=> 3-Dehydroshikimate + NADPH + H+ (R02413, EC 1.1.1.25). Catalysed by shikimate dehydrogenase: aroE (LOKO_00220).
Step 5: Shikimate => Shikimate 3-phosphate. ATP + Shikimate <=> ADP + Shikimate 3-phosphate (R02412, EC 2.7.1.71). Catalysed by shikimate kinase: aroK (LOKO_02928).
Step 6: Shikimate 3-phosphate <=> 5-O-(1-Carboxyvinyl)-3-phosphoshikimate. Phosphoenolpyruvate + Shikimate 3-phosphate <=> Orthophosphate + 5-O-(1-Carboxyvinyl)-3-phosphoshikimate (R03460, EC 2.5.1.19). Catalysed by cyclohexadieny/prephenate dehydrogenase / 3-phosphoshikimate 1-carboxyvinyltransferase: aroA (LOKO_01615).
Step 7: 5-O-(1-Carboxyvinyl)-3-phosphoshikimate => Chorismate. 5-O-(1-Carboxyvinyl)-3-phosphoshikimate <=> Chorismate + Orthophosphate (R01714, EC 4.2.3.5). Catalysed by chorismate synthase: aroC (LOKO_00878).

Tryptophan biosynthesis, chorismate => tryptophan (module M00023, complete in this genome)
Step 1: Chorismate => Anthranilate. Chorismate + Ammonia <=> Anthranilate + Pyruvate + H2O (R00985, EC 4.1.3.27). Catalysed by anthranilate synthase component I: trpE (LOKO_00899); anthranilate synthase component II: trpG (LOKO_00901). Alternatively: Chorismate + L-Glutamine <=> Anthranilate + Pyruvate + L-Glutamate (R00986, EC 4.1.3.27). Catalysed by anthranilate synthase component I: trpE; anthranilate synthase component II: trpG.
Step 2: Anthranilate <=> N-(5-Phospho-D-ribosyl)anthranilate. N-(5-Phospho-D-ribosyl)anthranilate + Diphosphate <=> Anthranilate + 5-Phospho-alpha-D-ribose 1-diphosphate (R01073, EC 2.4.2.18). Catalysed by anthranilate phosphoribosyltransferase: trpD (LOKO_00902).
Step 3: N-(5-Phospho-D-ribosyl)anthranilate <=> 1-(2-Carboxyphenylamino)-1-deoxy-D-ribulose 5-phosphate (R03509, EC 5.3.1.24). Catalysed by phosphoribosylanthranilate isomerase: trpF (LOKO_01302).
Step 4: 1-(2-Carboxyphenylamino)-1-deoxy-D-ribulose 5-phosphate <=> Indoleglycerol phosphate. 1-(2-Carboxyphenylamino)-1-deoxy-D-ribulose 5-phosphate <=> Indoleglycerol phosphate + CO2 + H2O (R03508, EC 4.1.1.48). Catalysed by indole-3-glycerol phosphate synthase: trpC (LOKO_00904).
Step 5: Indoleglycerol phosphate <=> L-Tryptophan. L-Serine + Indoleglycerol phosphate <=> L-Tryptophan + D-Glyceraldehyde 3-phosphate + H2O (R02722, EC 4.2.1.20). Catalysed by tryptophan synthase alpha chain: trpA (LOKO_01305); tryptophan synthase beta chain: trpB_1 (LOKO_01303), trpB_2 (LOKO_01940).

Tyrosine biosynthesis, chorismate => arogenate => tyrosine (module M00040, partly present)
Step 1: Chorismate <=> Prephenate (R01715, EC 5.4.99.5). Catalysed by chorismate mutase / prephenate dehydratase: pheA (LOKO_01616).
Step 2: Prephenate => L-Arogenate. Reaction R01731. No gene is listed for this step.
Step 3: L-Arogenate => L-Tyrosine. L-Arogenate + NAD+ <=> L-Tyrosine + CO2 + NADH + H+ (R00732, EC 1.3.1.43). Catalysed by cyclohexadieny/prephenate dehydrogenase / 3-phosphoshikimate 1-carboxyvinyltransferase: aroA.

Further reactions
- Prephenate => Phenylpyruvate. Prephenate <=> Phenylpyruvate + H2O + CO2 (R01373, EC 4.2.1.51). Catalysed by chorismate mutase / prephenate dehydratase: pheA.
- Phenylpyruvate <=> L-Phenylalanine. L-Phenylalanine + 2-Oxoglutarate <=> Phenylpyruvate + L-Glutamate (R00694, EC 2.6.1.1, 2.6.1.9). Catalysed by aspartate aminotransferase: aspC (LOKO_01318); histidinol-phosphate aminotransferase: pat (LOKO_01636), hisC (LOKO_03387).
- Prephenate <=> 3-(4-Hydroxyphenyl)pyruvate. Prephenate + NAD+ <=> 3-(4-Hydroxyphenyl)pyruvate + CO2 + NADH + H+ (R01728, EC 1.3.1.12). Catalysed by cyclohexadieny/prephenate dehydrogenase / 3-phosphoshikimate 1-carboxyvinyltransferase: aroA.
- 3-(4-Hydroxyphenyl)pyruvate <=> L-Tyrosine. L-Tyrosine + 2-Oxoglutarate <=> 3-(4-Hydroxyphenyl)pyruvate + L-Glutamate (R00734, EC 2.6.1.1, 2.6.1.9). Catalysed by aspartate aminotransferase: aspC; histidinol-phosphate aminotransferase: pat, hisC.
- L-Arogenate => L-Phenylalanine. L-Arogenate <=> L-Phenylalanine + H2O + CO2 (R00691, EC 4.2.1.51). Catalysed by chorismate mutase / prephenate dehydratase: pheA.
- Indoleglycerol phosphate <=> Indole. Indoleglycerol phosphate <=> Indole + D-Glyceraldehyde 3-phosphate (R02340, EC 4.2.1.20). Catalysed by tryptophan synthase alpha chain: trpA; tryptophan synthase beta chain: trpB_1, trpB_2.
- Indole => L-Tryptophan. L-Serine + Indole <=> L-Tryptophan + H2O (R00674, EC 4.2.1.20). Catalysed by tryptophan synthase alpha chain: trpA; tryptophan synthase beta chain: trpB_1, trpB_2.
- L-Phenylalanine => L-Tyrosine. Tetrahydrobiopterin + L-Phenylalanine + Oxygen <=> Dihydrobiopterin + L-Tyrosine + H2O (R01795, EC 1.14.16.1). Catalysed by phenylalanine-4-hydroxylase: phhA (LOKO_00072).

Modules complete in this genome
- Shikimate pathway, phosphoenolpyruvate + erythrose-4P => chorismate (M00022)
- Tryptophan biosynthesis, chorismate => tryptophan (M00023)
